9838 (GEMsforTrophicLevels): Exchange/demand reactions (part 1 of 2)
Organism: Camelus dromedarius
1648 reactions.

1. Transport of Myo-Inositol 1-Phosphate, Proton Symport
   H+ [extracellular] + inositol-1-phosphate [extracellular] ⇌ H+ [cytosol] + inositol-1-phosphate [cytosol]
   Evidence: PMID 8145081

Boundary reactions, extracellular, both ways: benzo[a]pyrene; naphthalene; aflatoxin B1; trichloroethene; bromobenzene; 7,12-dimethylbenz[a]anthracene; 4-(n-nitrosomethylamino)-1-(3-pyridyl)-1-butanone; 1-nitronaphthalene; 1,1-dichloroethylene; 1,2-dibromoethane; TAG-extraction; chylomicron; SMCFA-blood-pool; propanoate; butyrate; valeric acid; hexanoic acid; heptylic acid; octanoic acid; nonanoic acid; decanoic acid; undecylic acid; NEFA blood pool in; glucose; linoleate; linolenate; phytanic acid; histidine; isoleucine; leucine; lysine; methionine; phenylalanine; threonine; tryptophan; valine; H2O; O2; VLDL; HDL; LDL; chylomicron remnant; VLDL remnant; HDL remnant; LDL remnant; NEFA blood pool out; CO2; alanine; asparagine; glutamine; tyrosine; cysteine; arginine; glycine; proline; serine; aspartate; glutamate; Pi; NH3; sulfate; urate; Fe2+; Na+; HCO3-; H+; zinc; K+; Ca2+; choline; ethanolamine; glycerol; acetate; ornithine; sulfite; phospholipids extracellular pool; methylimidazoleacetic acid; 4-aminobutyrate; dopamine; noradrenaline; 5-hydroxy-L-tryptophan; adrenaline; Fe3+; D-aspartate; D-alanine; ethanol; 5-formyl-THF; PNP; lactose; H2S; 1-methylnicotinamide; thiamin-P; thiamin-PPP; heme; dihydroneopterin; biotin; biocytin; heparan sulfate proteoglycan; keratan sulfate I; keratan sulfate I, degradation product 1; keratan sulfate II (core 2-linked); keratan sulfate II (core 4-linked); chondroitin sulfate A (GalNAc4S-GlcA) proteoglycan; chondroitin sulfate B - dermatan sulfate (IdoA2S-GalNAc4S) proteoglycan; chondroitin sulfate C (GalNAc6S-GlcA) proteoglycan; chondroitin sulfate D (GlcNAc6S-GlcA2S) proteoglycan; chondroitin sulfate E (GalNAc4,6diS-GlcA) proteoglycan; hyaluronate; hyaluronan biosynthesis, precursor 1; de-Fuc form of PA6; PA6; n2m2nmasn; sialyl-Tn antigen; disialyl-T antigen; estradiol-17beta 3-glucuronide; LPL; sarcosine; acetoacetate; pyruvate; (R)-3-hydroxybutanoate; L-lactate; D-lactate; mannose; xylitol; fructose; galactose; ADP-ribose; nicotinate; riboflavin; pyridoxine; pantothenate; folate; retinol; iodide; nitrite; chloride; alpha-tocopherol; alpha-tocotrienol; gamma-tocopherol; gamma-tocotrienol; ITP; dITP; hemoglobin; ascorbate; thiamin; hydrogen-cyanide; homoserine; lepidimoide; leukotriene F4; malonate.

Boundary reactions, extracellular, both ways: oxalate; chitin-component; lipoic acid; glucosamine; selenate; 2-acetyl-1-alkyl-sn-glycero-3-phosphocholine; 1-organyl-2-lyso-sn-glycero-3-phosphocholine; citrulline; apoC-lys; D-xylose; glycophosphatidylinositol-(GPI)-anchored-protein-precursor; 10-formyl-THF; 10-formyl-THF-glu(5); 10-formyl-THF-glu(6); 10-formyl-THF-glu(7); fatty acid pool; 13-cis-retinoyl-glucuronide; 24R,25-dihyoxyvitamin D2; (24R)-24,25-dihydroxycalciol; 4-nitrocatechol; 25-hydroxyvitamin D2; calcidiol; 2-hydroxybutyrate; 2-methylcitrate; 3,4-dihydroxyphenylethyleneglycol; L-dopa; cGMP; L-3-amino-isobutanoate; D-3-amino-isobutanoate; 4-hydroxy-debrisoquine; 4-hydroxyphenylacetate; isocaproic-aldehyde; 4-hydroxy-tolbutamide; 4-nitrophenyl-sulfate; 4-pyridoxate; 5-alpha-dihydrotestosterone; 5alpha-dihydrotestosterone-glucuronide; 5alpha-dihydrotestosterone-sulfate; pentaglutamyl-folate(DHF); 5-hydroxy-omeprazole; 5-methyl-THF; pentaglutamyl-folate(THF); hexaglutamyl-folate(DHF); 6beta-hydroxytestosterone; hexaglutamyl-folate(THF); heptaglutamyl-folate(DHF); heptaglutamyl-folate(THF); L-arabitol; acetaldehyde; acetone; type III A glycolipid; type IIIAb; N-acetylglucosamine; acetylcholine; sialyl(1,3)-sialyl(2,6)-galactosylgloboside; sialyl(2,3)-sialyl(2,6)-galactosylgloboside; 3,8-LD1; disialylgalactosylgloboside; VI3NeuAc-nLc6Cer; adenine; adenosine; ADP; ADP-ribose-2-phosphate; etiocholan-3alpha-ol-17-one 3-glucuronide; 1-alkyl-2-lysoglycerol-3-phosphocholine; AKG; beta-alanine; aldosterone; AMP; androsterone; androsterone-glucuronide; antipyrine; alpha-pinene-oxide; (+)-alpha-pinene; 20alpha-hydroxy-4-pregnen-3-one; aquacob(III)alamin; L-arabinose; bilirubin-bisglucuronoside; bilirubin-monoglucuronoside; bilirubin; cAMP; beta-carotene; (-)-trans-carveol; calcitroic acid; cys-gly; cholate; glycocholate; taurocholate; glycochenodeoxycholate; taurochenodeoxycholate; cholesterol; citrate; CMP; CO; coumarin; creatine; cytosine; L-carnitine; cortisol; corticosterone; cytidine; deoxycytidine; deoxyadenosine; 5-deoxyadenosine; debrisoquin; deoxyguanosine; dehydroascorbic acid; dehydroepiandrosterone sulfate; dihydrofolate; digalactosylceramidesulfate; deoxyinosine; edaravone; 2,6-dimethylheptanoyl-carnitine; dopamine-3-O-sulfate; deoxyribose; deoxyuridine; aflatoxin B1-exo-8,9-epoxide; ebastine; hydroxylated-ebastine; estradiol-17beta; 16-glucuronide-estriol; estrone-glucuronide; estrone 3-sulfate; formate; III3Fuc-nLc6Cer; glycolipid; fucacgalfucgalacglcgalgluside heparan sulfate; IV3NeuAc,III3Fuc-nLc4Cer; IV3Neu5Ac,III4Fuc-Lc4Cer; fucfuc132galacglcgal14acglcgalgluside heparan sulfate; fucfucfucgalacglc13galacglcgal14acglcgalgluside heparan sulfate; fucfucfucgalacglcgal14acglcgalgluside heparan sulfate; lacto-N-fucopentaosyl-III-ceramide; fucgalfucgalacglcgalgluside heparan sulfate; fucosyl-galactosylgloboside; 6-deoxy-L-galactose; gal-glcnac-gal-globoside; galfuc12gal14acglcgalgluside heparan sulfate; galfucgalacglcgal14acglcgalgluside heparan sulfate; galgalfucfucgalacglcgalacglcgal14acglcgalgluside heparan sulfate; galgalgalthcrm heparan sulfate; globoside; GD1beta; (5-L-glutamyl)-L-amino acid; GD1c; GDP; betaine; glycerate; GMP; GP1c.

Boundary reactions, extracellular, both ways: GP1calpha; GQ1b; GQ1balpha; guanosine; GT1a; GSSG; GSH; GTP; guanine; H2O2; 4-hydroxy-17beta-estradiol; umbelliferone; 6-hydroxypaclitaxel; hypoxanthine; IDP; IMP; inositol; inosine; cystine; leukotriene A4; leukotriene B4; leukotriene C4; LTD4; leukotriene E4; limonene; maltose; maltotriose; methanol; L-metanephrine; 3-mercaptolactate-cysteine-disulfide; methylglyoxal; NAD+; NADP+; nicotinamide; nifedipine; hydroxy-nifedipine; NO; norepinephrine sulfate; O2-; 9-O-acetylated-GD3; 9-O-acetylated-GT3; hydroxide; omeprazole; (1R,2S)-naphthalene 1,2-oxide; [protein]-L-lysine; perillyl alcohol; phenylacetylglutamine; phylloquinone; progesterone; D-proline; prostaglandin D2; prostaglandin E1; prostaglandin E2; prostaglandin F2alpha; pyridoxamine; pyridoxal; ribitol; retinoate; retinoyl-glucuronide; ribose; D-serine; (S)-3-sulfolactate; sphingosylphosphorylcholine; sphinganine-1-phosphate; sphingosine-1-phosphate; serotonin; starch structure 1; starch structure 2; succinate; sucrose; D-tagatose; taurine; paclitaxel; thiocyanate; THF; thymine; thymidine; thyroxine; tolbutamide; trehalose; triiodothyronine; 3,5,3-triiodothyronine-4-sulfate; testosterone; testosterone glucuronide; testosterone sulfate; thiosulfate; thromboxane A2; tyramine-O-sulfate; UDP; UMP; uracil; urea; uridine; UTP; vitamin D2; vitamin D3; 12-hydroxydodecanoic acid; 14-hydroxytetradecanoic acid; 16-hydroxyhexadecanoic acid; 19-hydroxytestosterone; galactosylglycerol; maltodecaose; phenylacetylglycine; XTP; itaconate; estriol; etiocholanolone; D-ornithine; D-arginine; ADP-glucose; ADP-mannose; D-ribulose; creatinine; glucose-1,6-bisphosphate; hyodeoxycholate; glycodeoxycholate; L-iduronic acid; 4-nitrophenyl-phosphate; 5-L-gamma-glutamyl; agmatine; D-glucitol; G00022; G00032; G00086; N-acetyl-D-mannosamine; orotate; pyridoxal-phosphate; spermine dialdehyde; xanthurenate; homovanillate; G00040; G00079; G00082; G00083; V3(NeuAc)2-Gb5Cer; n5m2masn; coproporphyrin I; coproporphyrin III; gpi_sig; dgpi_prot heparan sulfate; dem2emgacpail_prot heparan sulfate; glcnac-alpha-1,4-core 2; 3-deoxy-D-glycero-D-galacto-2-nonulosonic acid; eumelanin; core 5; core 7; core 8; mem2emgacpail_prot heparan sulfate; 4-hydroxyretinoic acid; m3gacpail_prot heparan sulfate.

Boundary reactions, extracellular, both ways: spermine; dolichol; glycogen; albumin; 1-Acyl Phosphoglycerol; Fatty Acid 9-Cis-Retinol; adrenic acid; eicosanoate; arachidonate; ATP; Beta-Tocopherol; DPA; ceramide-1P pool; DHA; 1,2-diacylglycerol-LD-TAG pool; (4Z,7Z,10Z,13Z,16Z)-DPA; dihomo-gamma-linolenate; omega-3-arachidonic acid; elaidate; Ley Glycolipid; Leb Glycolipid; (S)-Glycerate; glycogenin G4G7; Glycogen, Structure 4 (Glycogenin-1,6-{2[1,4-Glc], [1,4-Glc]}); Glycogen, Structure 5 (Glycogenin-2[1,4-Glc]); palmitate; palmitolate; cerotic acid; histamine; margaric acid; lignocerate; (6Z,9Z)-octadecadienoic acid; gamma-linolenate; 2-lysolecithin pool; 1-acylglycerol-3P pool; nervonic acid; stearate; oleate; PC-LD pool; PE-LD pool; PG-CL pool; Phytanate; PS-LD pool; pentadecylic acid; retinyl-ester; 9-cis-retinol; 11-cis-retinol; stearidonic acid; TAG-VLDL pool; (6Z,9Z,12Z,15Z,18Z,21Z)-THA; (9Z,12Z,15Z,18Z,21Z)-TPA; (6Z,9Z,12Z,15Z,18Z)-TPA; (9Z,12Z,15Z,18Z)-TTA; EPA; myristic acid; cis-vaccenic acid; Cholesterol Ester; cholesterol-ester pool; cholest-5-ene-3beta,7alpha,24(S)-triol; cholest-5-ene-3beta,7alpha,25-triol; cholest-5-ene-3beta,7alpha,27-triol; 4-aminobutanal; 6-[(1S,2R)-1,2-dihydroxy-3-triphosphooxypropyl]-7,8-dihydropterin; CTP; dGMP; dGTP; glycerone; DHAP; dTMP; dTTP; FAD; formaldehyde; glucose-1-phosphate; isomaltose; 3-keto-beta-D-galactose; lactose-6-phosphate; 3-ketolactose; gamma-glutamyl-beta-cyanoalanine; uroporphyrinogen I; coproporphyrinogen I; gamma-glutamyl-3-aminopropiononitrile; GM2; GM1; PRPP; UDP-glucose; prostaglandin H2; prostaglandin I2; CDP; dTDP; L-3-cyanoalanine; antichymotrypsin; antitrypsin; apoA1; fibrinogen; haptoglobin; plasminogen; prothrombin; [apotransferin]; chitobiose; Chenodeoxycholate; taurolithocholate; glycolithocholate; tauroursodeoxycholate; glycoursodeoxycholate; sulfochenodeoxycholate; Gm4-Pool; glutathionyl-leukotriene C4; S-glutathionyl-2-4-dinitrobenzene; S-glutathionyl-ethacrynic acid; lithocholate; ursodeoxycholate; sulfoglycolithocholate; sulfotaurolithocholate; reverse triiodthyronine; prostaglandin A1; prostaglandin A2; prostaglandin B1; prostaglandin B2; prostaglandin C1; prostaglandin C2; prostaglandin D1; prostaglandin D3; prostaglandin E3; prostaglandin F1alpha; prostaglandin F2beta; prostaglandin G2; malonyl-CoA; eicosanoyl-CoA; CoA; 3-oxodocosanoyl-CoA; spermine monoaldehyde; spermidine monoaldehyde 2; spermidine dialdehyde; hypothiocyanite; spermidine monoaldehyde 1; maltopentaose; beta-casomorphin; beta-casomorphin (1-6); neocasomorphin; neocasomorphin (1-5); apelin-13; apelin-(1-12); maltoheptaose; maltononaose; Cyanosulfurous Acid Anion; Cyanate; 2,3-cyclic-UMP; 3-UMP; kinetensin; kinetensin 1-7.

Boundary reactions, extracellular, both ways: kinetensin 1-8; neuromedin N; neuromedin N(1-4); kinetensin 1-3; kinetensin 4-8; N-acetyl-seryl-aspartyl-lysyl-proline; N-acetyl-seryl-aspartate; lysyl-proline; hypochlorite; nitryl-chloride; gamma-CEHC-glucuronide; gamma-carboxyethyl-hydroxychroman; UDP-galactose; ceramide pool; D-galactosyl-N-acylsphingosine; alloxan; CDP-ethanolamine; 1,2-Diacyl-Sn-Glycerol (Didodecanoyl, N-C12:0); alpha-CEHC-glucuronide; 3-carboxy-alpha-chromanol; hepoxilin A3; 3-Hydroxy Butyryl Carnitine; 3-Hydroxydodecanoylcarnitine; 3-Hydroxydecanoylcarnitine; 3-Hydroxyhexadecenoylcarnitine; 3-Hydroxyhexadecanoylcarnitine; 3-Hydroxy-Isovaleryl Carnitine; 3-Hydroxyoctadecadienoylcarnitine; 3-Hydroxyoctadecanoyl Carnitine; 3-Hydroxy-Octadecenoyl Carnitine; 3-Hydroxy-Tetradecanoyl Carnitine; 3-Hydroxy Tetradecenoyl-7-Carnitine; 3-Hydroxy Trans7,10-Hexadecadienoyl Carnitine; 3-Hydroxy Trans5,8Tetradecadienoyl Carnitine; Decenoyl Carnitine; Decanoyl Carnitine; Sebacoyl Carnitine; Dodecanedioyl Carnitine; Hexadecanedioic Acid Mono-L-Carnitine Ester; Malonyl Carnitine; O-butanoylcarnitine; Succinyl Carnitine; Tiglyl Carnitine; Glutaryl Carnitine; Hexanoyl Carnitine; Adipoyl Carnitine; Octenoyl Carnitine; L-octanoylcarnitine; Suberyl Carnitine; Dodecenoyl Carnitine; Lauroyl Carnitine; Decadienoyl Carnitine; cis-erucic acid; behenic acid; Docosanedioicacid; Isovaleryl Carnitine; Tetradecadienoyl Carnitine; Tetradecenoyl Carnitine; trans-4-hydroxy-L-proline; cobamide-coenzyme; D-alanyl-D-alanine; Beta-Glucans; carnosine; 3alpha,12alpha-dihydroxy-5beta-cholanate; Beta Glucan-Glycocholate Complex; Beta Glucan-Taurocholic Acid Complex; Beta Glucan-Taurodeoxycholic Acid Complex; Glycyl-Glycine; Glycylsarcosine; Gums; Guar Gum-Deoxyxholic Acid Complex; Guar Gum-Glycocholate Complex; Guar Gum-Taurocholic Acid Complex; Leucyl-Glycine; Leucylleucine; Pectin; Pectin-Deoxycholic Acid Complex; Pectin-Glycocholate Complex; Pectin-Taurocholic Acid Complex; Psyllium; Psillium-Glycocholic Acid Complex; Psyllium-Taurocholic Acid Complex; Psyllium-Taurodeoxycholic Acid Complex; S-Sulfo-L-Cysteine; taurodeoxycholate; cysteamine; dephospho-CoA; FMN; hypotaurine; phosphopantetheine; pantetheine; ubiquinone; ubiquinol; 4-hydroxyphenylpyruvate; 3-methyl-2-oxobutyrate; 2-oxo-3-methylvalerate; 4-methyl-2-oxopentanoate; 5-methylthioadenosine; 5-oxoproline; SAH; AICAR; anthranilate; N-carbamoyl-L-aspartate; 2-phospho-D-glycerate; 5-hydroxyindoleacetate; 3-ureidopropionate; phosphocholine; L-cystathionine; dCMP; dimethylglycine; ethanolamine-phosphate; sn-glycerol-3-PC; glyceraldehyde; guanidinoacetate; homocysteine; isocitrate; 4-hydroxy-2-quinolinecarboxylic acid; L-2-aminoadipate; kynurenine; PEP; quinolinate; xanthosine-5-phosphate; xanthosine; 3-phospho-D-glycerate; 3-hydroxyanthranilate; UDP-glucuronate; 3-hydroxy-L-kynurenine; nicotinate ribonucleotide; orotidine-5-phosphate; sn-glycerol-3-phosphate; argininosuccinate; O-acetylcarnitine; O-propanoylcarnitine; (6Z,9Z)-octadecadienoylcarnitine; octadecenoylcarnitine(5); stearoylcarnitine; L-palmitoylcarnitine; palmitoleoyl-carnitine; 3-Methyl-Thio-Propionate; 8,9-EET; 12(S)-HPETE; 15(S)-HPETE; 15-Keto-Prostaglandin F2A; 21-hydroxypregnenolone; 2-oxoadipate; 4-hydroxyphenyllactate; 3-hydroxyisobutyrate; hydracrylate; 3-(3-Hydroxy-Phenyl)Propionate Hydroxy Derivative Glucuronide; 3-Methylhistidine.

Boundary reactions, extracellular, both ways: 3-ureidoisobutyrate; 4-acetamidobutanoate; gamma-butyrobetaine; dihydrothymine; 5,6-Dihydrouracil; 5(S)-HPETE; provitamin D3; Acetyl-Glycine; Acetyl-L-Lysine; N-acetylornithine; Acetyl-Threonine; Adipic Acid; 2-Hydroxyadipic Acid; SAM; 19-Hydroxyandrost-4-Ene-3,17-Dione; O-Arachidonoyl Ethanolamine; biliverdin; (S)-2-aminobutanoate; N-acetylmethionine; 13(S)-HPODE; 5(S)-HETE; prostaglandin J2; lipoxin A4; lipoxin B4; anandamide; 5,6-EET; 11,12-EET; 14,15-EET; 9(10)-EpOME; 12(13)-EpOME; 6-oxo-prostaglandin F1alpha; 5beta-cholestane-3alpha,7alpha,12alpha,24s,25-pentol; 8-Dehydrocholesterol; N-acetyl-L-alanine; N-acetyl-L-asparagine; beta-hydroxy-beta-methylbutyrate; 3-O-methyldopa; 6-trans-LTB4; 15(S)-HETrE; 15-deoxy-PGD2; androsterone sulfate; 5,12,20-TriHETE; 15(S)-HEPE; leukotriene B5; 14,15-DiHETE; cortisone; C12:0-Ethanolamide, Didecanoyl Ethanolamide; Dihomo-Gamma-Linolenoyl Ethanolamide; Docosahexaenoyl Ethanolamide; Docosatetraenoyl Ethanolamide (22:4, Delta 7, 10, 13, 16); Dodecanedioic Acid; (9E)-octadecenoylcarnitine; N-formimino-L-glutamate; methylmalonate; Heptadecanoyl Thanolamide (C17:0); Hexadecenoyl Ethanolamide, C16:1-Ethanolamide (Delta 9); Hexadecanediocacid; homogentisate; homocarnosine; Homocitrulline; hexanoyl-CoA; 20-COOH-LTB4; 20-OH-LTB4; Linoleoyl Ethanolamide; linoleic-carnitine; L-pipecolate; 1-Arachidonoyl Glycerol; 1-Linoleoylglycerol; 1-Oleoylglycerol; 1-Palmitoylglycerol; 1-Stearoylglycerol; (R)-mevalonate; inositol-1-phosphate; N-acetyl-L-aspartate; N-(omega)-hydroxyarginine; Oleoyl Ethanolamide; 1-Arachidonoylglycerophosphoinositol; 1-Palmitoylglycerophosphoinositol; 1-Stearoylglycerophosphoinositol; 2-Linoleoylglycerophosphocholine; 2-Oleoylglycerophosphocholine; 2-Palmitoylglycerophosphocholine; 2-Stearoylglycerophosphocholine; 1-Arachidonoyl-Glycero-3-Phosphocholine; 1-Docosahexaenoylglycerophosphocholine; 1-Eicosadienoylglycerophosphocholine (Delta 11,14); 1-Eicosatrienoylglycerophosphocholine (Delta 11, 14, 17); 1-Heptadecanoylglycerophosphocholine; 1-Linoleoylglycerophosphocholine (Delta 9,12); 1-Myristoylglycerophosphocholine; 1-Pentadecanoylglycerophosphocholine, Sn1-Lpc (15:0); 1-Octadeca-Trienoylglycerophosphocholine, Sn1-Lpc (18:3, Delta 9, 12, 15); 1-Octadeca-Trienoylglycerophosphocholine, Sn1-Lpc (18:3, Delta 6, 9, 12); 1-Nonadecanoylglycerophosphocholine, Sn1-Lpc (19:0); 1-Eicosenoylglycerophosphocholine (Delta 11) ,Sn1-Lpc (20:1); 1-Dihomo-Linolenoylglycerophosphocholine (20:3, Delta 8, 11, 14), Lysopc A C20:3; 1-Eicosatetraenoylglycerophosphocholine (Delta 8, 11, 14, 17), Sn1-Lpc (20:4); 1-Eicosapentenoylglycerophosphocholine (Delta 5, 8, 11, 14, 17), Sn1-Lpc (20:5); 1-Docosatetraenoylglycerophosphocholine (Delta 7, 10, 13, 16), Sn1-Lpc (22:4); 1-Docosapentenoylglycerophosphocholine (Delta 7, 10, 13, 16, 19), Sn1-Lpc (22:5)-W3; 1-Docosapentenoylglycerophosphocholine (Delta 4, 7, 10, 13, 16), Sn1-Lpc (22:5)-W6; 1-Docosahexenoylglycerophosphocholine (Delta 4, 7, 10, 13, 16, 19), Sn1-Lpc (22:6); 1-Lignocericylglycerophosphocholine (24:0), Lysopc A C24; Lysopc A C26:1 (Delta 5); Lysopc A C28:0; Lysopc A C28:1 (Delta 5); 1-Oleoylglycerophosphocholine (Delta 9); 1-Palmitoylglycerophosphocholine; 1-Palmitoleoylglycerophosphocholine (Delta 9); 1-Stearoylglycerophosphocholine; L-hydroxylysine; 1-Didecanoylglycerophosphoethanolamine (C12:0 Pe); 1-Tridecanoylglycerophosphoethanolamine (C13:0 Pe); 1-Myristoylglycerophosphoethanolamine (C14:0 Pe); 1-Pentadecanoylglycerophosphoethanolamine (C15:0 Pe); 1-Hexadecenoylglycerophosphoethanolamine (C16:1 Pe, Delta 9); 1-Heptadecanoylglycerophosphoethanolamine (C17:0 Pe); 1-Eicosatrienoylglycerophosphoethanolamine (Delta 11, 14, 17), Lpe (20:3); 1-Docosatetraenoyglycerophosphoethanolamine (22:4, Delta 7, 10, 13, 16); 1-Docosahexenoylglyceroethanolamine (Delta 4, 7, 10, 13, 16, 19), Lpe (22:6); 2-Linoleoylglycerophosphoethanolamine; 1-Arachidonoyl-Sn-Glycero-3-Phosphoethanolamine; 1-Dihomo-Linolenoylglycerophosphoethanolamine (20:3, Delta 8, 11, 14); 1-Linoleoylglycerophosphoethanolamine (Delta 9,12); Pentadecanoyl Thanolamide (C15:0); 1-Oleoylglycerophosphoethanolamine (Delta 9); 1-Palmitoylglycerophosphoethanolamine; 1-Stearoylglycerophosphoethanolamine; Palmitoylethanolamide; saccharopine; Sebacicacid; Sm (D18:0/24:1), Sphingomyelin; Sm (D18:1/14:0), Sphingomyelin; Sm (D18:1/15:0), Sphingomyelin; Sm (D18:1/16:0), Sphingomyelin; Sm (D18:1/16:1), Sphingomyelin; Sm (D18:1/17:0), Sphingomyelin; Sm (D18:1/18:0), Sphingomyelin; Sm (D18:1/18:1), Sphingomyelin; Sm (D18:1/20:0), Sphingomyelin; Sm (D18:1/20:1), Sphingomyelin; Sm (D18:1/21:0), Sphingomyelin; Sm (D18:1/22:0), Sphingomyelin; Sm (D18:1/22:1), Sphingomyelin; Sm (D18:1/23:0), Sphingomyelin; Sm (D18:0/24:0), Sphingomyelin; Sm (D18:0/25:0), Sphingomyelin; Stearoyl Ethanolamide; Suberic Acid; Cia-5,8, Tetradecadienoic Acid.

Boundary reactions, extracellular, both ways: C14:0-Ethanolamide, Tetradecanoyl Ethanolamide; threonate; N6,N6,N6-trimethyl-L-lysine; Tridecanoyl Thanolamide (C13:0); tetradecenoylcarnitine(5); thromboxane B2; urocanate; 10-HETE; 1-Vaccenoyl-Cholesterol, Cholesterol-Ester (18:1, Delta 11); 1-Linoleoyl-Cholesterol, Cholesterol-Ester (18:2, Delta 9, 12); 1-Gamma-Linolenoyl-Cholesterol, Cholesterol-Ester (18:3, Delta 6, 9, 12); Cholesteryl Arachidonate, Cholesterol-Ester (20:4, Delta 5,8,11,14); 1-Timnodnoyl-Cholesterol, Cholesterol-Ester (20:5, Delta 5,8,11,14,17); Cholesteryl Docosahexanoate, Cholesterol-Ester (22:6, Delta 4,7,10,13,16,19); Acetyl Isoleucine (Chemspider Id: 9964364); N-Acetylleucine; Acetylhomoserine; Phenylacetylglycine_phacgly; 3-(3-Hydroxy-Phenyl)Propionate; 3-methoxytyramine; 5-aminolevulinate; D-Arabitol; N-acetyl-L-glutamate; allantoin; cis-gondoic acid; (8Z,11Z,14Z)-Eicosatrienoic Acid; lauric acid; Glycerol 2-Phosphate; glycolate; L-cysteate; OAA; phenylacetate; Phenyllactate; 3-phosphoserine; (9E)-tetradecenoic acid; 3-Hydroxycinnamic Acid; 3-Hydroxyphenylpropionic Acid (3-Hppa); hippurate; benzoate; P-Cresol; P-Cresol Sulfate; Indoxyl Sulfate; normetanephrine; 16alpha-hydroxyestrone; retinal; maltotetraose; L-Prolinylglycine; dihydrobiopterin; tetrahydrobiopterin; Alanyl-Arginyl-Cysteine; Alanyl-Arginyl-Glycine; Alanyl-Asparaginyl-Leucine; Alanyl-Glycyl-Lysine; Alanyl-Histidyl-Alanine; Alanyl-Lysine-Threonine; Arginyl-Alanyl-Alanine; Arginyl-Alanine-Phenylalanine; Arginyl-Alanyl-Threonine; Arginyl-Arginine; Arginyl-Arginyl-Lysine; Arginyl-Arginyl-Metheonine; Arginyl-Cystinyl-Glycine; Arginyl-Cystinyl-Serine; Arginyl-Glutamyl-Glutamate; Arginyl-Glutamyl-Proline; Arginyl-Glycyl-Glycine; Arginyl-Histidyl-Threonine; Arginyl-Leucyl-Phenylalanine; Arginyl-Lysyl-Aspartate; Arginyl-Phenylalanine-Arginine; Arginyl-Prolyl-Methionine; Arginyl-Prolyl-Threonine; Arginyl-Seryl-Serine; Argtyrval; Arginyl-Valyl-Cysteine; Arginyl-Valyl-Tryptophan; Asparaginyl-Asparaginyl-Arginine; Asparaginyl-Cysteinyl-Cysteine; Asparaginyl-Methionyl-Proline; Asparaginyl-Phenylalanyl-Aspartate; Asparaginyl-Phenylalanyl-Cysteine; Asparaginyl-Tyrosyl-Glycine; Asparaginyl-Tyrosyl-Phenylalanine; Asparaginyl-Tyrosyl-Threonine; Asparaginyl-Alanyl-Arginine; Aspartyl-Asparaginyl-Glutamate; Aspartyl-Glutamate; Aspartyl-Glutamyl-Proline; Aspartyl-Glutamyl-Tryptophan; Aspartyl-Histidyl-Cysteine; Aspartyl-Histidyl-Proline; Aspartyl-Lysyl-Glutamate; Aspartyl-Lysyl-Histidine; Aspartyl-Methionyl-Aspartate; Aspartyl-Prolyl-Lysine; Aspartyl-Valyl-Asparagine; Cystyl-Asparaginyl-Methionine; Cystyl-Aspartyl-Phenylalanine; Cystyl-Cysteine; Cystyl-Glutaminyl-Methionine; Cystyl-Glutamyl-Histidine; Cystyl-Glutamyl-Tryptophan; Cystyl-Leucyl-Threonine; Cystyl-Seryl-Methionine; Cystyl-Tyrosyl-Asparagine; Glutaminyl-Asparaginyl-Glutamine; Glutaminyl-Histidyl-Histidine; Glutaminyl-Histidyl-Lysine; Glutaminyl-Lysyl-Lysine; Glutaminyl-Lysyl-Tryptophan; Glutaminyl-Prolyl-Glutamate; Glutaminyl-Tryptophanyl-Glutamate; Glutaminyl-Tyrosyl-Leucine; Glutaminyl-Arginyl-Leucine; Glutaminyl-Asparaginyl-Leucine; Glutamyl-Glutamate; Glutamyl-Isoleucyl-Lysine; Glutamyl-Leucine; Glutamyl-Methionine; Glutamyl-Methioninyl-Histidine; Glutamyl-Threonine; Glutamyl-Threonyl-Lysine; Glutamyl-Tryptophanyl-Alanine; Glycyl-Histidyl-Asparagine; Glycyl-Histidyl-Lysine; Glycyl-Lysyl-Cysteine; Glycyl-Lysyl-Phenylalanine; Glycyl-Tyrosyl-Lysine; Glycyl-Valyl-Histidine; Histidyl-Arginyl-Cysteine; Histidyl-Arginyl-Serine; Histidyl-Aspartate; Histidyl-Cystyl-Cysteine; Histidyl-Glutaminyl-Alanine; Histidyl-Glutamate; Histidyl-Glutamyl-Glutamine; Histidyl-Lysyl-Lysine; Histidyl-Histidyl-Lysine; Histidyl-Lysyl-Alanine; Histidyl-Lysyl-Glutamate; Histidyl-Lysyl-Isoleucine; Histidyl-Lysyl-Threonine; Histidyl-Lysyl-Valine; Histidyl-Methionine; Histidyl-Methionyl-Glutamine; Histidyl-Phenylalanyl-Arginine; Histidyl-Prolyl-Lysine; Histidyl-Tryptophanyl-Histidine; Isoleucyl-Arginyl-Isoleucine; Isoleucyl-Asparaginyl-Histidine.